One subsystem of AGORA2 Lactobacillus agilis UMNLA4, a genome-scale metabolic model of Lactobacillus agilis UMNLA4, version 2.01: 10 reactions and 6 genes.
Reactions are grouped by the subsystem they have in other AGORA2 strains.

- D-Erythrose 4-phosphate + Water + Nicotinamide adenine dinucleotide <-> 4-Phospho-D-erythronate + 2 proton + Nicotinamide adenine dinucleotide - reduced in the cytoplasm. Erythrose 4-phosphate dehydrogenase (EC 1.2.1.72), encoded by AYP72_RS09745.
- Glyceraldehyde 3-phosphate + L-glutamine + D-ribulose 5-phosphate(2-) -> L-glutamate + 3 Water + proton + hydrogenphosphate + Pyridoxal 5-phosphate in the cytoplasm. Pyridoxine biosynthesis glutamine amidotransferase (EC 2.4.2.-), no gene assigned.
- L-glutamate + 2-Oxo-3-hydroxy-4-phosphobutanoate <-> 2-Oxoglutarate + O-Phospho-4-hydroxy-L-threonine in the cytoplasm. O-Phospho-4-hydroxy-L-threonine:2-oxoglutarate aminotransferase (EC 2.6.1.52), encoded by AYP72_RS01535.
- Water + O-Phospho-4-hydroxy-L-threonine -> 4-Hydroxy-L-threonine + hydrogenphosphate in the cytoplasm. 4-Hydroxy-L-threonine synthase (EC 4.2.3.1), encoded by AYP72_RS08740.
- ATP + Pyridoxamine -> ADP + proton + Pyridoxamine 5-phosphate in the cytoplasm. Pyridoxamine Kinase (EC 2.7.1.35), encoded by AYP72_RS07385 or AYP72_RS08945.
- Water + O2 + Pyridoxamine 5-phosphate -> Hydrogen peroxide + Ammonium + Pyridoxal 5-phosphate in the cytoplasm. Pyridoxamine 5-Phosphate Oxidase (EC 1.4.3.5), encoded by AYP72_RS05070.
- ATP + Pyridoxal -> ADP + proton + Pyridoxal 5-phosphate in the cytoplasm. Pyridoxal Kinase (EC 2.7.1.35), encoded by AYP72_RS08945 or AYP72_RS07385.
- ATP + Pyridoxine -> ADP + proton + Pyridoxine 5-phosphate in the cytoplasm. Pyridoxine Kinase (EC 2.7.1.35), encoded by AYP72_RS07385 or AYP72_RS08945.
- O2 + Pyridoxine 5-phosphate -> Hydrogen peroxide + Pyridoxal 5-phosphate in the cytoplasm. Pyridoxine 5-Phosphate Oxidase (EC 1.4.3.5), encoded by AYP72_RS05070.
- Nicotinamide adenine dinucleotide + Pyridoxine 5-phosphate -> proton + Nicotinamide adenine dinucleotide - reduced + Pyridoxal 5-phosphate in the cytoplasm. pyridoxine 5-phosphate oxidase (anaerboic (EC 1.4.3.5), no gene assigned.

Subsystem: Vitamin B6 metabolism